2686091.3 (emmamglass/ProbioticsAndWomensHealth): Biotin metabolism
Organism: Virgibacillus ihumii
5 reactions and 7 genes.
The model file names no subsystems; reactions are grouped by the subsystem or pathway that their identifiers have in BiGG, VMH, KEGG or MetaCyc, so a group may be only a fragment of its pathway.
Identifiers like nwe:SAMEA3174300_1728 are KEGG genes, often of other species, which seem to stand in for this genome's matching genes.

1. Pimelyl-[Acyl-Carrier Protein] Methyl Ester Hydrolase (rxn16573_c), EC 3.1.1.85
   O-[S-(6-methoxycarbonylhexanoyl)pantetheine-4'-phosphoryl]-L-serine(1-) residue + H2O <=> 7-Hydroxy-7-oxoheptanoyl-[acyl-carrier protein] + Methanol  (cytosol)
   Genes: nwe:SAMEA3174300_1728 or gme:Gmet_0843

2. S-Adenosyl-L-Methionine:Malonyl-Coa O-Methyltransferase (rxn16385_c), EC 2.1.1.197
   S-Adenosyl-L-methionine + Malonyl-CoA <=> Malonyl-CoA methyl ester + S-Adenosyl-homocysteine  (cytosol)
   Genes: ddc:Dd586_2482 or vbr:A6E01_08230

3. Biotin:CoA ligase (AMP-forming) (rxn00792_c), EC 6.2.1.11, 6.3.4.10, 6.3.4.11
   BIOT + ATP => Biotinyl-5-AMP + PPi  (cytosol)
   Genes: wci:WS105_0555 or vir:X953_10985

4. Biotinyl-5'-AMP:apo-[carboxylase] ligase (AMP-forming) (rxn06864_c), EC 6.3.4.10, 6.3.4.11, 6.3.4.15
   Apo-[carboxylase] + Biotinyl-5-AMP <=> AMP + 2 H+ + Holo-[carboxylase]  (cytosol)
   Genes: wci:WS105_0555 or vir:X953_10985

5. 7,8-Diaminononanoate:carbon-dioxide cyclo-ligase (rxn27785_c), EC 6.3.3.3
   7-8-Diaminononanoate + ATP + CO2 => Dethiobiotin + ADP + Phosphate + 3 H+  (cytosol)
   Genes: sgl:SG1466